Pathway: Fructose and mannose metabolism - Rhinopithecus bieti (black snub-nosed monkey)
KEGG pathway rbb00051
Organism: Rhinopithecus bieti (black snub-nosed monkey) (Eukaryotes > Animals > Mammals > Primates)
Genes are placed on KEGG's reference pathway by orthology. The organism may not use every step.
Class: Metabolism > Carbohydrate metabolism

## GDP-Man biosynthesis, Man => GDP-Man (module M01015, complete in this genome)
1. D-Mannose => D-Mannose 6-phosphate. ATP + D-Mannose <=> ADP + D-Mannose 6-phosphate (R01326, EC 2.7.1.1). Catalysed by hexokinase: HK1 (108530364), HKDC1 (108530366), HK2 (108531690), HK3 (108544799).
2. D-Mannose 6-phosphate <=> D-Mannose 1-phosphate (R01818, EC 5.4.2.8). Catalysed by phosphomannomutase: PMM1 (108528478), PMM2 (108531135).
3. D-Mannose 1-phosphate => GDP-mannose. GTP + D-Mannose 1-phosphate <=> Diphosphate + GDP-mannose (R00885, EC 2.7.7.13). Catalysed by mannose-1-phosphate guanylyltransferase: GMPPA (108518437), GMPPB (108526985).

## GDP-L-Fuc biosynthesis, GDP-Man => GDP-L-Fuc (module M01016, complete in this genome)
1. GDP-mannose => GDP-4-dehydro-6-deoxy-D-mannose. GDP-mannose <=> GDP-4-dehydro-6-deoxy-D-mannose + H2O (R00888, EC 4.2.1.47). Catalysed by GDPmannose 4,6-dehydratase: GMDS (108514253).
2. GDP-4-dehydro-6-deoxy-D-mannose => GDP-L-fucose. GDP-L-fucose + NADP+ <=> GDP-4-dehydro-6-deoxy-D-mannose + NADPH + H+ (R05692, EC 1.1.1.271). Catalysed by GDP-L-fucose synthase: GFUS (108536569).

## Further reactions
  D-Fructose 6-phosphate <=> D-Mannose 6-phosphate. D-Mannose 6-phosphate <=> D-Fructose 6-phosphate (R00772, EC 5.3.1.8). Catalysed by mannose-6-phosphate isomerase: MPI (108531481).
  D-Fructose => D-Fructose 6-phosphate. ATP + D-Fructose <=> ADP + D-Fructose 6-phosphate (R00760, EC 2.7.1.1). Catalysed by hexokinase: HK1, HKDC1, HK2, HK3.
  D-Fructose 6-phosphate => D-Fructose 1,6-bisphosphate. ATP + D-Fructose 6-phosphate <=> ADP + D-Fructose 1,6-bisphosphate (R00756, EC 2.7.1.11). Catalysed by 6-phosphofructokinase 1: PFKM (108515952), 108520497, 108528963, PFKL (108539794).
  D-Fructose 1,6-bisphosphate => D-Fructose 6-phosphate. D-Fructose 1,6-bisphosphate + H2O <=> D-Fructose 6-phosphate + Orthophosphate (R00762, EC 3.1.3.11). Catalysed by fructose-1,6-bisphosphatase I: FBP1 (108529297), FBP2 (108529298).
  D-Fructose 1,6-bisphosphate <=> D-Glyceraldehyde 3-phosphate. D-Fructose 1,6-bisphosphate <=> Glycerone phosphate + D-Glyceraldehyde 3-phosphate (R01068, EC 4.1.2.13). Catalysed by fructose-bisphosphate aldolase, class I: 108513258, 108514598, ALDOB (108537171), ALDOC (108539927).
  D-Glyceraldehyde 3-phosphate <=> Glycerone phosphate (R01015, EC 5.3.1.1). Catalysed by triosephosphate isomerase (TIM): TPI1 (108542037), 108542758.
  beta-D-Fructose 2,6-bisphosphate => D-Fructose 6-phosphate. beta-D-Fructose 2,6-bisphosphate + H2O <=> D-Fructose 6-phosphate + Orthophosphate (R00763, EC 3.1.3.46). Catalysed by 6-phosphofructo-2-kinase / fructose-2,6-biphosphatase 3: PFKFB3 (108529910); fructose-2,6-bisphosphatase: TIGAR (108536497); 6-phosphofructo-2-kinase / fructose-2,6-biphosphatase 1: PFKFB1 (108543707); 6-phosphofructo-2-kinase / fructose-2,6-biphosphatase 2: PFKFB2 (108535132); 6-phosphofructo-2-kinase / fructose-2,6-biphosphatase 4: PFKFB4 (108526937).
  D-Fructose => D-Fructose 1-phosphate. ATP + D-Fructose <=> ADP + D-Fructose 1-phosphate (R00866, EC 2.7.1.3). Catalysed by ketohexokinase: KHK (108532700).
  D-Fructose 1-phosphate <=> Glycerone phosphate + D-Glyceraldehyde (R02568, EC 4.1.2.13). Catalysed by fructose-bisphosphate aldolase, class I: 108513258, 108514598, ALDOB, ALDOC.
  D-Glyceraldehyde => D-Glyceraldehyde 3-phosphate. ATP + D-Glyceraldehyde <=> ADP + D-Glyceraldehyde 3-phosphate (R01059, EC 2.7.1.28). Catalysed by triose/dihydroxyacetone kinase / FAD-AMP lyase (cyclizing): TKFC (108533618).
  beta-D-Fructose 2,6-bisphosphate => beta-D-Fructose 6-phosphate. beta-D-Fructose 2,6-bisphosphate + H2O <=> beta-D-Fructose 6-phosphate + Orthophosphate (R02731, EC 3.1.3.46). Catalysed by 6-phosphofructo-2-kinase / fructose-2,6-biphosphatase 3: PFKFB3; fructose-2,6-bisphosphatase: TIGAR.
  D-Sorbitol <=> D-Fructose. D-Sorbitol + NAD+ <=> D-Fructose + NADH + H+ (R00875, EC 1.1.1.14). Catalysed by L-iditol 2-dehydrogenase: SORD (108530135).
  D-Sorbitol <=> alpha-D-Glucose. D-Sorbitol + NADP+ <=> alpha-D-Glucose + NADPH + H+ (R01787, EC 1.1.1.21). Catalysed by aldehyde reductase: AKR1B1 (108515792), AKR1B10 (108539216).
  L-Fucose => L-Fucose 1-phosphate. ATP + L-Fucose <=> ADP + L-Fucose 1-phosphate (R03161, EC 2.7.1.52). Catalysed by fucokinase: FCSK (108527441).
  L-Fucose 1-phosphate <=> GDP-L-fucose. GTP + L-Fucose 1-phosphate <=> Diphosphate + GDP-L-fucose (R01951, EC 2.7.7.30). Catalysed by fucose-1-phosphate guanylyltransferase: FPGT (108527595).
  L-Fucose => L-Fucono-1,5-lactone. L-Fucose + NAD+ <=> L-Fucono-1,5-lactone + NADH + H+ (R08926, EC 1.1.1.122). Catalysed by D-threo-aldose 1-dehydrogenase: HSD17B14 (108523617).
  L-Fuconate => 2-Dehydro-3-deoxy-L-fuconate. L-Fuconate <=> 2-Dehydro-3-deoxy-L-fuconate + H2O (R03688, EC 4.2.1.68). Catalysed by L-fuconate dehydratase: ENOSF1 (108530572).
  alpha-L-Fucopyranose <=> beta-L-Fucopyranose (R10764, EC 5.1.3.29). Catalysed by L-fucose mutarotase: FUOM (108543378).

## Modules complete in this genome
  GDP-L-Fuc biosynthesis, GDP-Man => GDP-L-Fuc (M01016)
  GDP-Man biosynthesis, Man => GDP-Man (M01015)
  GDP-Man biosynthesis, Fru-6P => GDP-Man (M01000)
